L-glutamate biosynthesis via GLT pathway in Ceratocystis fimbriata CBS 114723

Class: Amino-acid biosynthesis. Proteins placed by automatic annotation (unreviewed entries).

Sub-pathway: L-glutamate from 2-oxoglutarate and L-glutamine (NAD(+) route)
Step 1 of 1: glutamate synthase (NADH) (EC 1.4.1.14). Genes: glt1 (CFIMG_000117RA, A0A2C5XF24)
  2 L-glutamate + NAD(+) = L-glutamine + 2-oxoglutarate + NADH + H(+) [RHEA:13753]
